Protein translocation > peroxisome > importomer translocation system > receptor monoubiquitination system > ubiquitin ligase component Pex12
Beta vulgaris subsp. vulgaris, MapMan bin assignment (MapMan store resource 534)

Identifier: 23.4.1.3.2
Parent bin: Protein translocation > peroxisome > importomer translocation system > receptor monoubiquitination system

Genes assigned to this bin (1):
- bv4_084020_decz
